Agmatine biosynthesis in Manihot esculenta

Class: Amine and polyamine biosynthesis. Proteins placed by automatic annotation (unreviewed entries).

Sub-pathway: agmatine from L-arginine
Step 1 of 1: arginine decarboxylase (EC 4.1.1.19). Genes: MANES_04G083000v8 (A0A251L2I3), MANES_11G081600v8 (A0A2C9V0Z9)
  L-arginine + H(+) = agmatine + CO2 [RHEA:17641]
